A KEGG organism pathway
Organism: Prunus mume (Japanese apricot) (Eukaryotes > Plants > Eudicots > Rose family)
Genes are placed on KEGG's reference pathway by orthology. The organism may not use every step.

Reactions:
* Phosphatidate => 1,2-Diacyl-sn-glycerol. Phosphatidate + H2O <=> 1,2-Diacyl-sn-glycerol + Orthophosphate (R02239, EC 3.1.3.4). Catalysed by phosphatidate phosphatase LPIN: PAH2 (103320437), PAH1 (103341131); diacylglycerol diphosphate phosphatase / phosphatidate phosphatase: 103328646, 103338754, 103341529, 103341530.
* 1,2-Diacyl-sn-glycerol => Phosphatidate. ATP + 1,2-Diacyl-sn-glycerol <=> ADP + Phosphatidate (R02240, EC 2.7.1.107). Catalysed by diacylglycerol kinase (ATP): 103323326, 103326288, 103327175, 103328917, DGK5 (103329503), 103338598.
* Phosphatidylcholine => Choline phosphate + 1,2-Diacyl-sn-glycerol. Phosphatidylcholine + H2O <=> 1,2-Diacyl-sn-glycerol + Choline phosphate (R01312, EC 3.1.4.3). Catalysed by phospholipase C: NPC1 (103320754).
* Phosphatidylcholine => 1-Acyl-sn-glycero-3-phosphocholine. Phosphatidylcholine + H2O <=> 1-Acyl-sn-glycero-3-phosphocholine + Fatty acid (R01315, EC 3.1.1.4). Catalysed by TAG lipase / steryl ester hydrolase / phospholipase A2 / LPA acyltransferase: SDP1 (103339243).
* 1-Acyl-sn-glycero-3-phosphocholine => Phosphatidylcholine. Acyl-CoA + 1-Acyl-sn-glycero-3-phosphocholine <=> CoA + Phosphatidylcholine (R01318, EC 2.3.1.23). Catalysed by lysophospholipid acyltransferase: 103337401.
* sn-Glycerol 3-phosphate <=> Glycerone phosphate. sn-Glycerol 3-phosphate + NAD+ <=> Glycerone phosphate + NADH + H+ (R00842, EC 1.1.1.8). Catalysed by glycerol-3-phosphate dehydrogenase (NAD+): GPDHP (103330153), GLY1 (103332901), GPDHC1 (103342427), 103343499.
* 1-Acyl-sn-glycerol 3-phosphate => Phosphatidate. Phosphatidate + CoA <=> 1-Acyl-sn-glycerol 3-phosphate + Acyl-CoA (R02241, EC 2.3.1.51). Catalysed by 1-acyl-sn-glycerol-3-phosphate acyltransferase: ATS2 (103341273); lysocardiolipin and lysophospholipid acyltransferase: LPAT4 (103320806), LPAT5 (103335545); lysophospholipid acyltransferase: 103337401; lysophosphatidic acid acyltransferase / lysophosphatidylinositol acyltransferase: LOC103326684 (103326684), LOC103326685 (103326685), LPAT2 (103339352); TAG lipase / steryl ester hydrolase / phospholipase A2 / LPA acyltransferase: SDP1.
* sn-Glycerol 3-phosphate <=> Glycerone phosphate. sn-Glycerol 3-phosphate + FAD <=> Glycerone phosphate + FADH2 (R00848, EC 1.1.5.3). Catalysed by glycerol-3-phosphate dehydrogenase: SDP6 (103332475).
* sn-Glycerol 3-phosphate => 1-Acyl-sn-glycerol 3-phosphate. sn-Glycerol 3-phosphate + Acyl-CoA <=> 1-Acyl-sn-glycerol 3-phosphate + CoA (R00851, EC 2.3.1.15). Catalysed by glycerol-3-phosphate O-acyltransferase: ATS1 (103336827); glycerol-3-phosphate O-acyltransferase 3/4: GPAT9 (103334746); glycerol-3-phosphate acyltransferase: GPAT3 (103327322), GPAT1 (103328782), 103331975, 103332675, 103333086, GPAT6 (103338081).
* CDP-glycerol => sn-Glycerol 3-phosphate. CDP-glycerol + H2O <=> CMP + sn-Glycerol 3-phosphate (R00855, EC 3.6.1.16). Catalysed by manganese-dependent ADP-ribose/CDP-alcohol diphosphatase: 103337949.
* Acyl-CoA + sn-Glycerol 3-phosphate => 2-Acyl-sn-glycerol 3-phosphate. sn-Glycerol 3-phosphate + Acyl-CoA <=> 2-Acyl-sn-glycerol 3-phosphate + CoA (R06872, EC 2.3.1.198). Catalysed by glycerol-3-phosphate acyltransferase: GPAT3, GPAT1, 103331975, 103332675, 103333086, GPAT6.
* Phosphatidylethanolamine => Ethanolamine phosphate + 1,2-Diacyl-sn-glycerol. Phosphatidylethanolamine + H2O <=> 1,2-Diacyl-sn-glycerol + Ethanolamine phosphate (R02052, EC 3.1.4.3). Catalysed by phospholipase C: NPC1.
* Phosphatidylethanolamine => 1-Acyl-sn-glycero-3-phosphoethanolamine. Phosphatidylethanolamine + H2O <=> 1-Acyl-sn-glycero-3-phosphoethanolamine + Fatty acid (R02053, EC 3.1.1.4). Catalysed by TAG lipase / steryl ester hydrolase / phospholipase A2 / LPA acyltransferase: SDP1.
* 1-Acyl-sn-glycero-3-phosphoethanolamine => Phosphatidylethanolamine. Phosphatidylethanolamine + CoA <=> 1-Acyl-sn-glycero-3-phosphoethanolamine + Acyl-CoA (R04480, EC 2.3.1.23). Catalysed by lysophospholipid acyltransferase: 103337401.
* Phosphatidylglycerol => 1,2-Diacyl-sn-glycerol + 1,2-Diacyl-sn-glycerol. Phosphatidylglycerol + H2O <=> 1,2-Diacyl-sn-glycerol + sn-Glycerol 3-phosphate (R02027, EC 3.1.4.3). Catalysed by phospholipase C: NPC1.
* Monolysocardiolipin => Cardiolipin. Acyl-CoA + Monolysocardiolipin <=> CoA + Cardiolipin (R09037, EC 2.3.1.-). Catalysed by lysocardiolipin and lysophospholipid acyltransferase: LPAT4, LPAT5.
* 1-Acylglycerophosphoinositol => 1-Phosphatidyl-D-myo-inositol. Acyl-CoA + 1-Acylglycerophosphoinositol <=> CoA + 1-Phosphatidyl-D-myo-inositol (R09034, EC 2.3.1.-). Catalysed by lysocardiolipin and lysophospholipid acyltransferase: LPAT4, LPAT5; lysophospholipid acyltransferase: 103337401; lysophosphatidic acid acyltransferase / lysophosphatidylinositol acyltransferase: LOC103326684, LOC103326685, LPAT2.
* 1-Acyl-sn-glycero-3-phosphoserine => Phosphatidylserine. Acyl-CoA + 1-Acyl-sn-glycero-3-phosphoserine <=> CoA + Phosphatidylserine (R09035, EC 2.3.1.-). Catalysed by lysophospholipid acyltransferase: 103337401.
* 1-Acyl-sn-glycero-3-phosphoglycerol => Phosphatidylglycerol. Acyl-CoA + 1-Acyl-sn-glycero-3-phosphoglycerol <=> CoA + Phosphatidylglycerol (R09036, EC 2.3.1.-). Catalysed by lysocardiolipin and lysophospholipid acyltransferase: LPAT4, LPAT5; lysophospholipid acyltransferase: 103337401.

The pathway described above: Glycerophospholipid metabolism - Prunus mume (Japanese apricot)
KEGG pathway pmum00564
Class: Metabolism > Lipid metabolism

Modules complete in this genome:
* Phosphatidylethanolamine (PE) biosynthesis, ethanolamine => PE (M00092)
